A KEGG organism pathway
Organism: Acipenser ruthenus (sterlet) (Eukaryotes > Animals > Fishes > other Actinopterygii)
Derived from the reference map by orthology, which does not show that the pathway is active here.

Interactions and regulation (reference wiring, genes placed by orthology)
  117424208 [CDH1]/117425027 [CDH1] activates 117400133 [CTNNB1]/117435320 [CTNNB1].
  117400133 [CTNNB1]/117435320 [CTNNB1] is linked to ctnna1 group (ctnna1, 117409054 [CTNNA], 117415685 [CTNNA], 117418301 [CTNNA], 117421126 [CTNNA]) and 117409087 [ARHGAP10]/117421421 [ARHGAP10] (relation type not given).
  117409087 [ARHGAP10]/117421421 [ARHGAP10] activates actb1 group (actb1, 117418240 [ACTB_G1], 117423427 [ACTB_G1], 117424565 [ACTB_G1]).
  cblc group (cblc, 117397057 [CBL], 117962485 [CBL], 117964825 [CBL]) ubiquitinates 117415916 [MET]/117420109 [MET].
  117419815 [SRC]/117431239 [SRC] activates 117414840 [CTTN] group (117414840 [CTTN], 117419389 [CTTN], 117432315 [CTTN], 117435024 [CTTN]) and 117400717 [PTK2] group (117400717 [PTK2], 117435256 [PTK2], 117962688 [PTK2], 117972064 [PTK2]).
  117414840 [CTTN] group activates 117397002 [DNM1_3] group (117397002 [DNM1_3], 117422010 [DNM1_3], 117409822 [DNM2], 117965659 [DNM2]).
  117400717 [PTK2] group activates 117424712 [BCAR1]/117425067 [BCAR1].
  117424712 [BCAR1]/117425067 [BCAR1] phosphorylates 117428133 [PXN]/117973322 [PXN].
  117428133 [PXN]/117973322 [PXN] activates actb1 group.
  117409768 [FN1]/117426324 [FN1] activates 117401124 [ITGA5] group (117401124 [ITGA5], 117966984 [ITGA5], 117394292 [ITGB1], 117399965 [ITGB1]).
  117401124 [ITGA5] group activates ilk/117407398 [ILK].
  ilk/117407398 [ILK] phosphorylates 117428133 [PXN]/117973322 [PXN].
  pik3cb group (pik3cb, 117401370 [PIK3R1_2_3], 117403662 [PIK3R1_2_3], 117404001 [PIK3R1_2_3], 117407471 [PIK3R1_2_3], 117417119 [PIK3R1_2_3], 117428991 [PIK3R1_2_3], 117417151 [PIK3CA_B_D], 117417457 [PIK3CA_B_D], 117423098 [PIK3CA_B_D], 117425425 [PIK3CA_B_D], 117432219 [PIK3CA_B_D]) activates cdc42/117424587 [CDC42]/117425264 [CDC42].
  cdc42/117424587 [CDC42]/117425264 [CDC42] activates wasla/117419683 [WASL].
  wasla/117419683 [WASL] activates actr2a group (actr2a, arpc5b, 117398544 [ACTR2], 117402933 [ACTR2], 117967870 [ACTR2], 117394797 [ACTR3], 117400542 [ACTR3], 117401157 [ACTR3], 117427199 [ACTR3], 117396686 [ARPC5], 117417485 [ARPC5], 117421853 [ARPC5], 117412256 [ARPC4], 117427929 [ARPC3], 117973289 [ARPC3], 117417962 [ARPC1A_B], 117418151 [ARPC1A_B], zgc:86896, 117424446 [ARPC1A_B], 117431530 [ARPC1A_B], 117431531 [ARPC1A_B], 117414152 [ARPC2], 117427175 [ARPC2]).
  actr2a group activates actb1 group.
  117427125 [CRK] group (117427125 [CRK], 117428561 [CRK], 117430672 [CRK], 117964278 [CRK]) activates 117415126 [DOCK1]/117418396 [DOCK1].
  117415126 [DOCK1]/117418396 [DOCK1] activates 117418183 [RAC1]/117431016 [RAC1].
  117418183 [RAC1]/117431016 [RAC1] activates wasf2 group (wasf2, 117403404 [WASF1], 117411519 [WASF1], 117964057 [WASF2]).
  wasf2 group activates actr2a group.
  117431072 [ELMO2]/117425936 [ELMO3] activates 117415126 [DOCK1]/117418396 [DOCK1].
  rhoac group (rhoac, 117401697 [RHOA], 117404314 [RHOA], 117412320 [RHOA], 117429429 [RHOA], 117962391 [RHOA], 117963525 [RHOA]) activates actb1 group.
  117415756 [VCL]/117418596 [VCL] activates actb1 group.

Genes
  117417151: phosphatidylinositol 4,5-bisphosphate 3-kinase catalytic subunit beta isoform-like [K00922; EC 2.7.1.153]
  117417457: phosphatidylinositol 4,5-bisphosphate 3-kinase catalytic subunit alpha isoform [K00922; EC 2.7.1.153]
  117423098: phosphatidylinositol 4,5-bisphosphate 3-kinase catalytic subunit alpha isoform-like [K00922; EC 2.7.1.153]
  pik3cb (117423331): phosphatidylinositol 4,5-bisphosphate 3-kinase catalytic subunit beta isoform isoform X1 [K00922; EC 2.7.1.153]
  117425425: LOW QUALITY PROTEIN: phosphatidylinositol 4,5-bisphosphate 3-kinase catalytic subunit delta isoform-like [K00922; EC 2.7.1.153]
  117432219: LOW QUALITY PROTEIN: phosphatidylinositol 4,5-bisphosphate 3-kinase catalytic subunit delta isoform-like [K00922; EC 2.7.1.153]
  117397002: dynamin-1 isoform X1 [K01528; EC 3.6.5.5]
  117422010: dynamin-1 [K01528; EC 3.6.5.5]
  117400133: catenin beta-1 [K02105]
  117435320: catenin beta-1-like isoform X1 [K02105]
  117401370: phosphatidylinositol 3-kinase regulatory subunit gamma-like isoform X1 [K02649]
  117403662: phosphatidylinositol 3-kinase regulatory subunit alpha isoform X1 [K02649]
  117404001: phosphatidylinositol 3-kinase regulatory subunit alpha isoform X2 [K02649]
  117407471: phosphatidylinositol 3-kinase regulatory subunit gamma isoform X1 [K02649]
  117417119: phosphatidylinositol 3-kinase regulatory subunit gamma-like isoform X1 [K02649]
  117428991: phosphatidylinositol 3-kinase regulatory subunit gamma-like isoform X1 [K02649]
  117418183: ras-related C3 botulinum toxin substrate 1 [K04392]
  117431016: ras-related C3 botulinum toxin substrate 1-like [K04392]
  117424587: cell division control protein 42 homolog [K04393]
  117425264: cell division control protein 42 homolog [K04393]
  cdc42 (117432225): cell division control protein 42 homolog isoform X1 [K04393]
  117427125: crk-like protein [K04438]
  117428561: crk-like protein [K04438]
  117430672: adapter molecule crk-like isoform X1 [K04438]
  117964278: adapter molecule crk-like isoform X1 [K04438]
  117401697: rho-related GTP-binding protein RhoA-C [K04513]
  117404314: rho-related GTP-binding protein RhoA-C [K04513]
  117412320: transforming protein RhoA [K04513]
  117429429: rho-related GTP-binding protein RhoA-D [K04513]
  117962391: rho-related GTP-binding protein RhoA-D [K04513]
  117963525: transforming protein RhoA [K04513]
  rhoac (117971333): rho-related GTP-binding protein RhoA-C-like [K04513]
  117408451: clathrin light chain A-like isoform X1 [K04644]
  117421525: clathrin light chain A-like isoform X1 [K04644]
  117412921: clathrin light chain B-like isoform X1 [K04645]
  117962668: clathrin light chain B-like isoform X1 [K04645]
  117428124: clathrin heavy chain 1-like isoform X1 [K04646]
  117429255: clathrin heavy chain 1 isoform X1 [K04646]
  117430350: clathrin heavy chain 1 isoform X1 [K04646]
  117973358: clathrin heavy chain 1-like isoform X1 [K04646]
  117397057: E3 ubiquitin-protein ligase CBL isoform X1 [K04707; EC 2.3.2.27]
  cblc (117433827): E3 ubiquitin-protein ligase CBL-C [K04707; EC 2.3.2.27]
  117962485: E3 ubiquitin-protein ligase CBL-like isoform X1 [K04707; EC 2.3.2.27]
  117964825: E3 ubiquitin-protein ligase CBL-like [K04707; EC 2.3.2.27]
  117415916: hepatocyte growth factor receptor-like isoform X1 [K05099; EC 2.7.10.1]
  117420109: hepatocyte growth factor receptor-like isoform X2 [K05099; EC 2.7.10.1]
  117424208: LOW QUALITY PROTEIN: B-cadherin-like [K05689]
  117425027: B-cadherin-like [K05689]
  117409054: catenin alpha-2 isoform X1 [K05691]
  ctnna1 (117413189): catenin alpha-1 [K05691]
  117415685: catenin alpha-3-like [K05691]
  117418301: catenin alpha-3-like [K05691]
  117421126: catenin alpha-2-like isoform X1 [K05691]
  117418240: actin, cytoplasmic 2 [K05692]
  117423427: actin, cytoplasmic type 5 [K05692]
  117424565: actin, cytoplasmic type 5 [K05692]
  actb1 (117431529): actin, cytoplasmic 1 [K05692]
  117415756: vinculin-like isoform X2 [K05700]
  117418596: vinculin isoform X1 [K05700]
  117419815: proto-oncogene tyrosine-protein kinase Src-like isoform X1 [K05704; EC 2.7.10.2]
  117431239: proto-oncogene tyrosine-protein kinase Src-like isoform X1 [K05704; EC 2.7.10.2]
  117409768: fibronectin-like isoform X1 [K05717]
  117426324: fibronectin-like isoform X1 [K05717]
  117394292: integrin beta-1-like [K05719]
  117399965: integrin beta-1-like isoform X1 [K05719]
  117400717: focal adhesion kinase 1-like [K05725; EC 2.7.10.2]
  117435256: focal adhesion kinase 1 isoform X1 [K05725; EC 2.7.10.2]
  117962688: focal adhesion kinase 1-like isoform X1 [K05725; EC 2.7.10.2]
  117972064: focal adhesion kinase 1-like isoform X1 [K05725; EC 2.7.10.2]
  117424712: breast cancer anti-estrogen resistance protein 1-like isoform X1 [K05726]
  117425067: breast cancer anti-estrogen resistance protein 1-like isoform X1 [K05726]
  wasf2 (117414112): wiskott-Aldrich syndrome protein family member 2 [K05748]
  117964057: LOW QUALITY PROTEIN: wiskott-Aldrich syndrome protein family member 2-like [K05748]
  117403404: LOW QUALITY PROTEIN: wiskott-Aldrich syndrome protein family member 1-like [K05753]
  117411519: LOW QUALITY PROTEIN: wiskott-Aldrich syndrome protein family member 1-like [K05753]
  117396686: actin-related protein 2/3 complex subunit 5-like protein [K05754]
  arpc5b (117401034): actin-related protein 2/3 complex subunit 5b [K05754]
  117417485: actin-related protein 2/3 complex subunit 5-A-like [K05754]
  117421853: actin-related protein 2/3 complex subunit 5-like protein [K05754]
  117412256: actin-related protein 2/3 complex subunit 4 [K05755]
  117427929: actin-related protein 2/3 complex subunit 3-like [K05756]
  117973289: actin-related protein 2/3 complex subunit 3 [K05756]
  117417962: actin-related protein 2/3 complex subunit 1A-like [K05757]
  117418151: actin-related protein 2/3 complex subunit 1B-A-like [K05757]
  zgc:86896 (117422919): LOW QUALITY PROTEIN: actin-related protein 2/3 complex subunit 1A-A [K05757]
  117424446: actin-related protein 2/3 complex subunit 1A-A-like [K05757]
  117431530: actin-related protein 2/3 complex subunit 1A [K05757]
  117431531: actin-related protein 2/3 complex subunit 1B-A-like [K05757]
  117414152: actin-related protein 2/3 complex subunit 2-B-like [K05758]
  117427175: actin-related protein 2/3 complex subunit 2-B [K05758]
  117428133: paxillin-like isoform X1 [K05760]
  117973322: actin cytoskeleton-regulatory complex protein pan-1-like isoform X1 [K05760]
  117414840: hematopoietic lineage cell-specific protein-like [K06106]
  117419389: src substrate cortactin-like [K06106]
  117432315: src substrate protein p85-like isoform X1 [K06106]
  117435024: src substrate protein p85-like isoform X1 [K06106]
  ilk (117405915): integrin-linked protein kinase [K06272; EC 2.7.11.1]
  117407398: integrin-linked protein kinase [K06272; EC 2.7.11.1]
  117414902: caveolin-1-like isoform X1 [K06278]
  cav1 (117419577): caveolin-1 isoform X1 [K06278]
  shc1 (117395410): SHC-transforming protein 1 isoform X3 [K06279]
  117401124: integrin alpha-5 isoform X1 [K06484]
  117966984: integrin alpha-5-like isoform X1 [K06484]
  117411840: caveolin-2-like [K12958]
  117413724: caveolin-2-like [K12958]
  117415282: caveolin-2-like [K12958]
  117419739: caveolin-2-like [K12958]
  117964005: caveolin-1-like [K12958]
  117964069: caveolin-2-like [K12958]
  117411971: caveolin-3-like [K12959]
  117413778: caveolin-3-like [K12959]
  117963458: caveolin-3-like [K12959]
  117964070: caveolin-3-like [K12959]
  117415126: LOW QUALITY PROTEIN: dedicator of cytokinesis protein 1 [K13708]
  117418396: LOW QUALITY PROTEIN: dedicator of cytokinesis protein 1-like [K13708]
  117425171: mitotic spindle assembly checkpoint protein MAD2B [K13728]
  117963594: mitotic spindle assembly checkpoint protein MAD2B isoform X1 [K13728]
  117409087: rho GTPase-activating protein 10-like isoform X1 [K13736]
  117421421: rho GTPase-activating protein 10-like [K13736]
  117967162: septin 1 [K13737]
  cd2ap (117402420): CD2-associated protein-like isoform X1 [K13738]
  117411583: CD2-associated protein-like isoform X1 [K13738]
  117416517: rho guanine nucleotide exchange factor 26-like [K13744]
  117423168: LOW QUALITY PROTEIN: rho guanine nucleotide exchange factor 26-like [K13744]
  septin12 (117417949): septin-9 isoform X1 [K16938]
  117423390: septin-9-like isoform X4 [K16938]
  117424542: septin-9-like [K16938]
  117431487: septin-9-like isoform X1 [K16938]
  117409066: septin-11 isoform X1 [K16939]
  117412179: septin-6-like isoform X1 [K16939]
  117413211: septin-8-A isoform X1 [K16939]
  117430570: septin-6 isoform X1 [K16939]
  117431451: septin-8-A-like isoform X1 [K16939]
  117962534: septin-11 isoform X1 [K16939]
  septin2 (117417152): septin-2B isoform X1 [K16942]
  117423526: septin-2B-like isoform X1 [K16942]
  117426830: septin-2 isoform X1 [K16942]
  117428048: septin-2 isoform X1 [K16942]
  117398544: actin-related protein 2 isoform X1 [K17260]
  117402933: actin-related protein 2-like [K17260]
  actr2a (117411403): actin-related protein 2-A [K17260]
  117967870: actin-related protein 2-like [K17260]
  117401420: SHC-transforming protein 2 isoform X1 [K17447]
  117962910: SHC-transforming protein 2-like [K17447]
  117409208: SHC-transforming protein 3 [K17448]
  117962916: SHC-transforming protein 3-like [K17448]
  117428494: LOW QUALITY PROTEIN: SHC-transforming protein 4-like [K17449]
  117429071: LOW QUALITY PROTEIN: SHC-transforming protein 4-like [K17449]
  117394797: actin-related protein 3B-like isoform X1 [K18584]
  117400542: actin-related protein 3B isoform X1 [K18584]
  117401157: actin-related protein 3 [K18584]
  117427199: actin-related protein 3 [K18584]
  117431072: engulfment and cell motility protein 2-like isoform X1 [K18985]
  117425936: engulfment and cell motility protein 3-like isoform X1 [K19241]
  117409822: dynamin-2 isoform X1 [K23484; EC 3.6.5.5]
  117965659: dynamin-2 isoform X1 [K23484; EC 3.6.5.5]
  wasla (117416259): WASP like actin nucleation promoting factor a [K23612]
  117419683: LOW QUALITY PROTEIN: neural Wiskott-Aldrich syndrome protein-like [K23612]

Name of this pathway: Bacterial invasion of epithelial cells - Acipenser ruthenus (sterlet)
KEGG pathway arut05100
Class: Human Diseases > Infectious disease: bacterial
